A KEGG organism pathway
Organism: Numenius arquata (Eurasian curlew) (Eukaryotes > Animals > Birds > other Neoaves)
Genes are placed on KEGG's reference pathway by orthology. The organism may not use every step.
Only part of this genome's gene assignments is listed here.

Interactions and regulation (reference wiring, genes placed by orthology)
* 1-Acyl-sn-glycerol 3-phosphate activates LPAR1 group (LPAR1, LPAR2, LPAR4, LPAR5).
* LPAR1 group activates GNA13.
* GNA13 activates ARHGEF12.
* ARHGEF12 activates RHOA.
* RHOA activates ROCK1/ROCK2 and DIAPH2.
* RHOA inhibits RAC1/RAC2.
* RAC1/RAC2 activates IQGAP1/IQGAP2, BAIAP2 and PAK2 group (PAK2, PAK3, PAK5, PAK6).
* RAC1/RAC2 inhibits the complex of ABI2 + NCKAP1/NCKAP1L + CYFIP2/CYFIP1.
* PAK2 group phosphorylates ARHGEF6/ARHGEF7 and LIMK1/LIMK2.
* PAK2 group inhibits MYLK/MYLK4/MYLK3 by phosphorylation.
* ARHGEF6/ARHGEF7 activates GIT1 and RAC1/RAC2.
* ARHGEF6/ARHGEF7 inhibits ARHGEF12.
* GIT1 inhibits PXN.
* MYLK/MYLK4/MYLK3 phosphorylates MYL2/MYL9/MYL10.
* LIMK1/LIMK2 inhibits CFL2 by phosphorylation.
* The complex of ABI2 + NCKAP1/NCKAP1L + CYFIP2/CYFIP1 inhibits the complex of WASF1 + BRK1.
* The complex of WASF1 + BRK1 activates ACTR2 group (ACTR2, ACTR3, ACTR3B, ARPC1A, ARPC1B, ARPC2, ARPC3, ARPC4, ARPC5, ARPC5L).
* BAIAP2 activates WASF2.
* WASF2 activates ACTR2 group.
* ROCK1/ROCK2 activates MYL2/MYL9/MYL10.
* ROCK1/ROCK2 phosphorylates SLC9A1, PIP5K1C group (PIP5K1C, PIP5K1B, PIP4K2A, PIP4K2B, PIKFYVE) and LIMK1/LIMK2.
* ROCK1/ROCK2 inhibits PPP1CB group (PPP1CB, PPP1CC, PPP1CA, PPP1R12A, PPP1R12B) by phosphorylation.
* PIP5K1C group is linked to VCL and ACTN1 via 1-Phosphatidyl-D-myo-inositol 4,5-bisphosphate/1-Phosphatidyl-1D-myo-inositol 3,4-bisphosphate.
* SLC9A1 activates EZR/RDX/MSN.
* PPP1CB group inhibits MYL2/MYL9/MYL10 by dephosphorylation.
* DIAPH2 activates PFN2.
* F2 activates F2R.
* F2R activates GNA13.
* INS activates EGFR group (EGFR, FGFR1, FGFR2, FGFR3, FGFR4, PDGFRA, PDGFRB).
* EGFR group activates SOS2/SOS1.
* SOS2/SOS1 activates HRAS group (HRAS, KRAS, NRAS, RRAS2, MRAS).
* HRAS group activates BRAF/RAF1/MOS, PIK3CB group (PIK3CB, PIK3CA, PIK3CD, PIK3R3, PIK3R2, PIK3R1) and ARHGEF6.
* BRAF/RAF1/MOS phosphorylates MAP2K1/MAP2K2.
* MAP2K1/MAP2K2 phosphorylates MAPK1.
* MAPK1 inhibits ROCK1/ROCK2 by phosphorylation.
* ARHGEF6 activates RAC1/RAC2.
* EGF group (EGF, FGF1, FGF2, FGF5, FGF3, FGF4, FGF20, FGF18, FGF7, FGF6, FGF8, FGF9, FGF10, FGF23, PDGFA, PDGFB, PDGFC, PDGFD, 141476644 [FGF]) activates EGFR group.
* FN1 activates ITGA1 group (ITGA1, ITGA2, ITGA2B, ITGA3, ITGA4, ITGA6, ITGA7, ITGA8, ITGA9, ITGA11, ITGAV, ITGB1, ITGB2, ITGB3, ITGB4, ITGB5, ITGB6, ITGB8).
* ITGA1 group activates SRC and the complex of CRKL/CRK + BCAR1 + PTK2.
* SRC phosphorylates ARHGAP35.
* ARHGAP35 inhibits RHOA.
* The complex of CRKL/CRK + BCAR1 + PTK2 activates DOCK1.
* DOCK1 activates RAC1/RAC2.
* Acetylcholine activates BDKRB2 group (BDKRB2, CHRM2, CHRM3, CHRM5).
* BDKRB2 group activates GNG12.
* GNG12 activates FGD3 and PAK2 group.
* FGD3 activates CDC42.
* CDC42 activates PAK2 group, IQGAP1/IQGAP2, DIAPH3 and WASL.
* DIAPH3 activates BAIAP2.
* BAIAP2 activates ENAH.
* WASL activates ACTR2 group.
* C5 group (C5, C6, C7, C8A, C8B, C9) activates AKT1/AKT3.
* CXCR4 activates GNA13.
* VAV3/VAV2/TIAM1 is linked to PIK3CB group via Phosphatidylinositol-3,4,5-trisphosphate.
* VAV3/VAV2/TIAM1 activates RAC1/RAC2.
* APC2/APC/141476715 [APC] activates SPATA13.
* SPATA13 activates RAC1/RAC2.
* ACTB/ACTG1/141470539 [ACTB_G1] binds ACTR2 group.
* CYRIA/141474228 [CYRI] inhibits RAC1/RAC2.
* ACTB/ACTG1/141470539 [ACTB_G1] binds CFL2, PFN2 and TMSB4X/141470208 [TMSB4].
* SSH3/SSH1/SSH2 dephosphorylates CFL2.
* MYH11/MYH10/MYH9 binds ACTB/ACTG1/141470539 [ACTB_G1] and MYL2/MYL9/MYL10.
* VCL is linked to PIP5K1C group via 1-Phosphatidyl-D-myo-inositol 4,5-bisphosphate/1-Phosphatidyl-1D-myo-inositol 3,4-bisphosphate.

Genes
* PIP5K1C (141475385): 1-phosphatidylinositol-4-phosphate 5-kinase [K00889; EC 2.7.1.68]
* PIP5K1B (141476966): 1-phosphatidylinositol-4-phosphate 5-kinase [K00889; EC 2.7.1.68]
* MYLK (141463329): myosin-light-chain kinase [K00907; EC 2.7.11.18]
* MYLK4 (141463644): myosin-light-chain kinase [K00907; EC 2.7.11.18]
* MYLK3 (141471557): myosin-light-chain kinase [K00907; EC 2.7.11.18]
* PIP4K2A (141470692): 1-phosphatidylinositol-5-phosphate 4-kinase [K00920; EC 2.7.1.149]
* PIP4K2B (141474897): 1-phosphatidylinositol-5-phosphate 4-kinase [K00920; EC 2.7.1.149]
* PIKFYVE (141463544): 1-phosphatidylinositol-3-phosphate 5-kinase [K00921; EC 2.7.1.150]
* PIK3CB (141468285): phosphatidylinositol-4,5-bisphosphate 3-kinase catalytic subunit alpha/beta/delta [K00922; EC 2.7.1.153]
* PIK3CA (141468366): phosphatidylinositol-4,5-bisphosphate 3-kinase catalytic subunit alpha/beta/delta [K00922; EC 2.7.1.153]
* PIK3CD (141473907): phosphatidylinositol-4,5-bisphosphate 3-kinase catalytic subunit alpha/beta/delta [K00922; EC 2.7.1.153]
* F2 (141465991): coagulation factor II (thrombin) [K01313; EC 3.4.21.5]
* APC2 (141475303): adenomatosis polyposis coli protein [K02085]
* 141476715: adenomatosis polyposis coli protein [K02085]
* APC (141477565): adenomatosis polyposis coli protein [K02085]
* PIK3R3 (141467954): phosphoinositide-3-kinase regulatory subunit alpha/beta/delta [K02649]
* PIK3R2 (141475320): phosphoinositide-3-kinase regulatory subunit alpha/beta/delta [K02649]
* PIK3R1 (141477471): phosphoinositide-3-kinase regulatory subunit alpha/beta/delta [K02649]
* HRAS (141466173): GTPase HRas [K02833]
* SOS2 (141465218): son of sevenless [K03099]
* SOS1 (141466360): son of sevenless [K03099]
* F2R (141477431): coagulation factor II (thrombin) receptor [K03914]
* BDKRB2 (141466108): bradykinin receptor B2 [K03916]
* C5 (141473518): complement component 5 [K03994]
* C6 (141477110): complement component 6 [K03995]
* C7 (141477074): complement component 7 [K03996]
* C8A (141467632): complement component 8 subunit alpha [K03997]
* C8B (141467587): complement component 8 subunit beta [K03998]
* C9 (141477457): complement component 9 [K04000]
* CHRM2 (141479021): muscarinic acetylcholine receptor M2 [K04130]
* CHRM3 (141479311): muscarinic acetylcholine receptor M3 [K04131]
* CHRM5 (141465813): muscarinic acetylcholine receptor M5 [K04133]
* CXCR4 (141463308): C-X-C chemokine receptor type 4 [K04189]
* LPAR4 (141464635): lysophosphatidic acid receptor 4 [K04275]
* LPAR1 (141477045): lysophosphatidic acid receptor 1 [K04289]
* LPAR2 (141476469): lysophosphatidic acid receptor 2 [K04291]
* GNG12 (141467163): guanine nucleotide-binding protein G(I)/G(S)/G(O) subunit gamma-12 [K04347]
* EGF (141464678): epidermal growth factor [K04357]
* FGF5 (141464804): fibroblast growth factor [K04358]
* FGF3 (141466003): fibroblast growth factor [K04358]
* FGF4 (141466048): fibroblast growth factor [K04358]
* FGF20 (141469349): fibroblast growth factor [K04358]
* FGF18 (141470097): fibroblast growth factor [K04358]
* FGF7 (141470303): fibroblast growth factor [K04358]
* FGF6 (141470405): fibroblast growth factor [K04358]
* FGF8 (141472179): fibroblast growth factor [K04358]
* FGF9 (141473041): fibroblast growth factor [K04358]
* 141476644: fibroblast growth factor [K04358]
* FGF10 (141477305): fibroblast growth factor [K04358]
* PDGFA (141471741): platelet-derived growth factor subunit A [K04359]
* EGFR (141463851): epidermal growth factor receptor [K04361; EC 2.7.10.1]
* FGFR1 (141475690): fibroblast growth factor receptor 1 [K04362; EC 2.7.10.1]
* PDGFRA (141469591): platelet-derived growth factor receptor alpha [K04363; EC 2.7.10.1]
* BRAF (141462556): B-Raf proto-oncogene serine/threonine-protein kinase [K04365; EC 2.7.11.1]
* RAF1 (141467178): RAF proto-oncogene serine/threonine-protein kinase [K04366; EC 2.7.11.1]
* MOS (141464126): proto-oncogene serine/threonine-protein kinase mos [K04367; EC 2.7.11.1]
* MAP2K1 (141470484): mitogen-activated protein kinase kinase 1 [K04368; EC 2.7.12.2]
* MAP2K2 (141475361): mitogen-activated protein kinase kinase 2 [K04369; EC 2.7.12.2]
* MAPK1 (141472693): mitogen-activated protein kinase 1/3 [K04371; EC 2.7.11.24]
* RAC1 (141471754): Ras-related C3 botulinum toxin substrate 1 [K04392]
* CDC42 (141474031): cell division control protein 42 [K04393]
* PAK2 (141468897): p21-activated kinase 2 [K04410; EC 2.7.11.1]
* CRKL (141472492): C-crk adapter molecule crk [K04438]
* CRK (141473226): C-crk adapter molecule crk [K04438]
* AKT1 (141466221): RAC serine/threonine-protein kinase [K04456; EC 2.7.11.1]
* AKT3 (141479015): RAC serine/threonine-protein kinase [K04456; EC 2.7.11.1]
* RHOA (141467254): Ras homolog gene family, member A [K04513]
* ROCK1 (141463719): Rho-associated protein kinase 1 [K04514; EC 2.7.11.39]
* INS (141466120): insulin [K04526]
* GNA13 (141472735): guanine nucleotide-binding protein subunit alpha-13 [K04639]
* PDGFRB (141469757): platelet-derived growth factor receptor beta [K05089; EC 2.7.10.1]
* FGFR2 (141472120): fibroblast growth factor receptor 2 [K05093; EC 2.7.10.1]
* FGFR3 (141464843): fibroblast growth factor receptor 3 [K05094; EC 2.7.10.1]
* FGFR4 (141470233): fibroblast growth factor receptor 4 [K05095; EC 2.7.10.1]
* PDGFC (141464779): platelet derived growth factor C/D [K05450]
* PDGFD (141465163): platelet derived growth factor C/D [K05450]
* BAIAP2 (141473083): BAI1-associated protein 2 [K05627]
* 141470539: actin beta/gamma 1 [K05692]
* ACTB (141471865): actin beta/gamma 1 [K05692]
* ACTG1 (141472924): actin beta/gamma 1 [K05692]
* ACTN1 (141465242): actinin alpha 1/4 [K05699]
* VCL (141469688): vinculin [K05700]
* SRC (141471062): tyrosine-protein kinase Src [K05704; EC 2.7.10.2]
* FN1 (141463230): fibronectin 1 [K05717]
* ITGB1 (141470956): integrin beta 1 [K05719]
* FGD3 (141467087): FYVE, RhoGEF and PH domain containing 3 [K05722]
* PTK2 (141463404): focal adhesion kinase 1 [K05725; EC 2.7.10.2]
* BCAR1 (141467162): breast cancer anti-estrogen resistance 1 [K05726]
* ARHGEF6 (141464476): Rho guanine nucleotide exchange factor 6 [K05729]
* VAV3 (141468036): guanine nucleotide exchange factor VAV [K05730]
* VAV2 (141473795): guanine nucleotide exchange factor VAV [K05730]
* TIAM1 (141463294): T-lymphoma invasion and metastasis-inducing protein 1 [K05731]
* ARHGAP35 (141478714): glucocorticoid receptor DNA-binding factor 1 [K05732]
* PAK3 (141464365): p21-activated kinase 3 [K05733; EC 2.7.11.1]
* PAK6 (141465691): p21-activated kinase 6 [K05735; EC 2.7.11.1]
* PAK5 (141466356): p21-activated kinase 5 [K05736; EC 2.7.11.1]
* GIT1 (141473182): G protein-coupled receptor kinase interactor 1 [K05737]
* DIAPH2 (141464854): diaphanous 2 [K05741]
* SLC9A1 (141474308): solute carrier family 9 (sodium/hydrogen exchanger), member 1 [K05742]
* LIMK1 (141473218): LIM domain kinase 1 [K05743; EC 2.7.11.1]
* LIMK2 (141472448): LIM domain kinase 2 [K05744; EC 2.7.11.1]
* DIAPH3 (141470468): diaphanous 3 [K05745]
* ENAH (141462566): enabled [K05746]
* WASF2 (141474316): WAS protein family, member 2 [K05748]
* CYFIP2 (141470558): cytoplasmic FMR1 interacting protein [K05749]
* CYFIP1 (141472470): cytoplasmic FMR1 interacting protein [K05749]
* NCKAP1 (141463417): NCK-associated protein 1 [K05750]
* NCKAP1L (141476279): NCK-associated protein 1 [K05750]
* ABI2 (141462866): abl interactor 2 [K05751]
* BRK1 (141467541): chromosome 3 open reading frame 10 [K05752]
* WASF1 (141466575): WAS protein family, member 1 [K05753]
* ARPC5 (141467545): actin related protein 2/3 complex, subunit 5 [K05754]
* ARPC5L (141473546): actin related protein 2/3 complex, subunit 5 [K05754]
* ARPC4 (141468012): actin related protein 2/3 complex, subunit 4 [K05755]
* ARPC3 (141472402): actin related protein 2/3 complex, subunit 3 [K05756]
* ARPC1A (141471638): actin related protein 2/3 complex, subunit 1A/1B [K05757]
* ARPC1B (141471646): actin related protein 2/3 complex, subunit 1A/1B [K05757]
* ARPC2 (141462785): actin related protein 2/3 complex, subunit 2 [K05758]
* PFN2 (141468403): profilin [K05759]
* PXN (141472683): paxillin [K05760]
* RDX (141464147): radixin [K05762]
* MSN (141465015): moesin [K05763]
* 141470208: thymosin, beta 4 [K05764]
* TMSB4X (141479384): thymosin, beta 4 [K05764]
* CFL2 (141465162): cofilin [K05765]
* SSH3 (141465340): protein phosphatase slingshot [K05766; EC 3.1.3.16, 3.1.3.48]
* SSH1 (141472455): protein phosphatase slingshot [K05766; EC 3.1.3.16, 3.1.3.48]
* SSH2 (141473164): protein phosphatase slingshot [K05766; EC 3.1.3.16, 3.1.3.48]
* IQGAP2 (141477620): Ras GTPase-activating-like protein IQGAP2/3 [K05767]
* SPATA13 (141475787): Rho guanine nucleotide exchange factor 4/29 [K05769]
* PPP1CB (141462462): serine/threonine-protein phosphatase PP1 catalytic subunit [K06269; EC 3.1.3.16]
* PPP1CC (141472330): serine/threonine-protein phosphatase PP1 catalytic subunit [K06269; EC 3.1.3.16]
* PPP1CA (141478037): serine/threonine-protein phosphatase PP1 catalytic subunit [K06269; EC 3.1.3.16]
* PPP1R12A (141477271): protein phosphatase 1 regulatory subunit 12A [K06270]
* ITGB2 (141462881): integrin beta 2 [K06464]
* ITGA2B (141474699): integrin alpha 2B [K06476]
* ITGA1 (141477214): integrin alpha 1 [K06480]
* ITGA2 (141476850): integrin alpha 2 [K06481]
* ITGA3 (141474739): integrin alpha 3 [K06482]
* ITGA4 (141462894): integrin alpha 4 [K06483]
* ITGA6 (141463565): integrin alpha 6 [K06485]
* ITGAV (141463499): integrin alpha V [K06487]
* ITGB3 (141474606): integrin beta 3 [K06493]
* ITGB4 (141473084): integrin beta 4 [K06525]
* ITGA7 (141478195): integrin alpha 7 [K06583]
* ITGA8 (141470784): integrin alpha 8 [K06584]
* ITGA9 (141466502): integrin alpha 9 [K06585]
* ITGA11 (141469776): integrin alpha 11 [K06587]
* ITGB5 (141463579): integrin beta 5 [K06588]
* ITGB6 (141463508): integrin beta 6 [K06589]
* ITGB8 (141466591): integrin beta 8 [K06591]
* ARHGEF12 (141474520): Rho guanine nucleotide exchange factor 12 [K07532]
* KRAS (141462503): GTPase KRas [K07827]
* NRAS (141475241): GTPase NRas [K07828]
* RRAS2 (141465323): Ras-related protein R-Ras2 [K07830]
* MRAS (141463480): Ras-related protein M-Ras [K07831]
* RAC2 (141462619): Ras-related C3 botulinum toxin substrate 2 [K07860]
* EZR (141479529): ezrin [K08007]
* LPAR5 (141471132): lysophosphatidic acid receptor 5 [K08390]
* MYL2 (141472663): myosin regulatory light chain 2 [K10351]
* MYH11 (141471630): myosin heavy chain 9/10/11/14 [K10352]
* MYH10 (141473012): myosin heavy chain 9/10/11/14 [K10352]
* MYH9 (141474767): myosin heavy chain 9/10/11/14 [K10352]
* PPP1R12B (141475185): protein phosphatase 1 regulatory subunit 12B [K12329]
* MYL9 (141470729): myosin regulatory light chain 9 [K12755]
* MYL10 (141473178): myosin regulatory light chain 10 [K12756]
* DOCK1 (141472101): dedicator of cytokinesis protein 1 [K13708]
* ARHGEF7 (141468371): Rho guanine nucleotide exchange factor 7 [K13710]
* IQGAP1 (141470287): Ras GTPase-activating-like protein IQGAP1 [K16848]
* ACTR2 (141466642): actin-related protein 2 [K17260]
* PDGFB (141479223): platelet-derived growth factor subunit B [K17386]
* ROCK2 (141468871): Rho-associated protein kinase 2 [K17388; EC 2.7.11.39]
* FGF1 (141469877): fibroblast growth factor 1 [K18496]
* FGF2 (141469651): fibroblast growth factor 2 [K18497]
* ACTR3 (141463547): actin-related protein 3 [K18584]
* ACTR3B (141470719): actin-related protein 3 [K18584]
* FGF23 (141471344): fibroblast growth factor 23 [K22428]
* WASL (141479173): neural Wiskott-Aldrich syndrome protein [K23612]
* CYRIA (141468218): CYFIP-related Rac1 interactor [K27976]
* 141474228: CYFIP-related Rac1 interactor [K27976]

Name of this pathway: Regulation of actin cytoskeleton - Numenius arquata (Eurasian curlew)
KEGG pathway narq04810
Class: Cellular Processes > Cell motility
